A KEGG organism pathway
Organism: Corynebacterium auris (Prokaryotes > Bacteria > Actinomycetota > Corynebacterium)
Derived from the reference map by orthology, which does not show that the pathway is active here.
Only part of this genome's gene assignments is listed here.

## Reaction sequence 1
1. 3-Phospho-D-glycerate => 3-Phosphonooxypyruvate. 3-Phospho-D-glycerate + NAD+ <=> 3-Phosphonooxypyruvate + NADH + H+ (R01513, EC 1.1.1.95). Catalysed by D-3-phosphoglycerate dehydrogenase / 2-oxoglutarate reductase: serA (CAURIS_04850).
2. 3-Phosphonooxypyruvate => O-Phospho-L-serine. O-Phospho-L-serine + 2-Oxoglutarate <=> 3-Phosphonooxypyruvate + L-Glutamate (R04173, EC 2.6.1.52). Catalysed by phosphoserine aminotransferase: serC (CAURIS_03305).
3. O-Phospho-L-serine => L-Serine. O-Phospho-L-serine + H2O <=> L-Serine + Orthophosphate (R00582, EC 3.1.3.3). Catalysed by phosphoserine phosphatase: serB2 (CAURIS_08955).

## Reaction sequence 2 (genes listed for only part of it)
1. D-Ribulose 5-phosphate + Formaldehyde => D-arabino-Hex-3-ulose 6-phosphate. Reaction R05338.
2. D-arabino-Hex-3-ulose 6-phosphate => D-Fructose 6-phosphate. Reaction R05339.
3. D-Fructose 6-phosphate => D-Fructose 1,6-bisphosphate. ATP + D-Fructose 6-phosphate <=> ADP + D-Fructose 1,6-bisphosphate (R00756, EC 2.7.1.11). Catalysed by ATP-dependent phosphofructokinase / diphosphate-dependent phosphofructokinase: pfkA (CAURIS_04780).
4. D-Fructose 1,6-bisphosphate <=> D-Glyceraldehyde 3-phosphate. D-Fructose 1,6-bisphosphate <=> Glycerone phosphate + D-Glyceraldehyde 3-phosphate (R01068, EC 4.1.2.13). Catalysed by fructose-bisphosphate aldolase, class II: fba (CAURIS_09990).

## Further reactions
* Glycine => L-Serine. 5,10-Methylenetetrahydrofolate + Glycine + H2O <=> Tetrahydrofolate + L-Serine (R00945, EC 2.1.2.1). Catalysed by glycine hydroxymethyltransferase: glyA1 (CAURIS_03990).
* 2-Phospho-D-glycerate <=> Phosphoenolpyruvate. 2-Phospho-D-glycerate <=> Phosphoenolpyruvate + H2O (R00658, EC 4.2.1.11). Catalysed by enolase 1/2/3: eno (CAURIS_08130).
* Oxaloacetate => (S)-Malate. (S)-Malate + NAD+ <=> Oxaloacetate + NADH + H+ (R00342, EC 1.1.1.37). Catalysed by malate dehydrogenase: mdh (CAURIS_08605).
* Acetate <=> Acetyl phosphate. ATP + Acetate <=> ADP + Acetyl phosphate (R00315, EC 2.7.2.1). Catalysed by acetate kinase: ackA (CAURIS_09950).
* Acetyl phosphate <=> Acetyl-CoA. Acetyl-CoA + Orthophosphate <=> CoA + Acetyl phosphate (R00230, EC 2.3.1.8). Catalysed by phosphate acetyltransferase: pta (CAURIS_09955).
* (2R)-3-Sulfolactate => 3-Sulfopyruvate. (2R)-3-Sulfolactate + NAD+ <=> 3-Sulfopyruvate + NADH + H+ (R07136, EC 1.1.1.37). Catalysed by malate dehydrogenase: mdh.
* D-Fructose 1,6-bisphosphate => D-Fructose 6-phosphate. D-Fructose 1,6-bisphosphate + H2O <=> D-Fructose 6-phosphate + Orthophosphate (R00762, EC 3.1.3.11). Catalysed by fructose-1,6-bisphosphatase II: glpX (CAURIS_04035).
* L-Serine => 5,10-Methylenetetrahydromethanopterin. L-Serine + 5,6,7,8-Tetrahydromethanopterin <=> 5,10-Methylenetetrahydromethanopterin + Glycine + H2O (R09099, EC 2.1.2.1). Catalysed by glycine hydroxymethyltransferase: glyA1.
* 2-Phospho-D-glycerate <=> 3-Phospho-D-glycerate (R01518, EC 5.4.2.11). Catalysed by 2,3-bisphosphoglycerate-dependent phosphoglycerate mutase: gpmA (CAURIS_01415).

This pathway is Methane metabolism - Corynebacterium auris.
KEGG pathway caui00680
Class: Metabolism > Energy metabolism

Methane is metabolized principally by methanotrophs and methanogens in the global carbon cycle. Methanotrophs consume methane as the only source of carbon, while methanogens produce methane as a metabolic byproduct. Methylotrophs, which are microorganisms that can obtain energy for growth by oxidizing one-carbon compounds, such as methanol and methane, are situated between methanotrophs and methanogens. Methanogens can obtain energy for growth by converting a limited number of substrates to methane under anaerobic conditions. Three types of methanogenic pathways are known: CO2 to methane, methanol to methane, and acetate to methane. Methanogens use 2-mercaptoethanesulfonate (CoM; coenzyme M) as the terminal methyl carrier in methanogenesis and have four enzymes for CoM biosynthesis. Coenzyme B-Coenzyme M heterodisulfide reductase (Hdr), requiring for the final reaction steps of methanogenic pathway, is divided into two types: cytoplasmic HdrABC in most methanogens and membrane-bound HdrED in Methanosarcina species. In methanotrophs and methyltrophs methane is oxidized to form formaldehyde, which is at the diverging point for further oxidation to CO2 for energy source and assimilation for biosynthesis. There are three pathways that convert formaldehyde to C2 or C3 compounds: serine pathway, ribulose monophosphate pathway, and xylulose monophosphate pathway. The first two pathways are found in prokaryotes and the third is found in yeast. As a special case of methylotrophs, various amines can be used as carbon sources in trimethylamine metabolism.

## Modules complete in this genome
* Serine biosynthesis, glycerate-3P => serine (M00020)
